Organism: Acanthocheilonema viteae. Proteins placed by automatic annotation (unreviewed entries).

Other members. Genes: NAV_LOCUS717 (A0A498SBJ2)

Pathway: phosphatidylcholine biosynthesis (phospholipid metabolism) in Acanthocheilonema viteae.
